Integrated stress response (ISR) signaling pathway - Algihabitans albus
KEGG pathway aalu04156
Organism: Algihabitans albus (Prokaryotes > Bacteria > Alphaproteobacteria > Algihabitans)
The steps and any description are KEGG's general ones. This genome's genes are matched to them by orthology.
Only part of this genome's gene assignments is listed here.
Class: Cellular Processes > Cell growth and death

Genes
- dnaK (ABWI00_16760): molecular chaperone DnaK [K04043]
- groL (ABWI00_04970): (GenBank) chaperonin GroEL [K04077; EC 5.6.1.7]
- groL (ABWI00_13390): (GenBank) chaperonin GroEL [K04077; EC 5.6.1.7]
- htpG (ABWI00_15865): molecular chaperone HtpG [K04079]
- ABWI00_19230: gamma-glutamylcyclotransferase [K07232; EC 4.3.2.7]
- ABWI00_01320: tRNA Met [K14230]
- ABWI00_09805: tRNA Met [K14230]
- ABWI00_14435: tRNA Met [K14230]
- ABWI00_21520: tRNA Met [K14230]
